S-adenosyl-L-methionine biosynthesis in Alkalibacter saccharofermentans DSM 14828

Class: Amino-acid biosynthesis. Proteins placed by automatic annotation (unreviewed entries).

Sub-pathway: S-adenosyl-L-methionine from L-methionine
Step 1 of 1: methionine adenosyltransferase (EC 2.5.1.6). Genes: metK (SAMN02746064_01093, A0A1M4VYC6)
  L-methionine + ATP + H2O = S-adenosyl-L-methionine + phosphate + diphosphate [RHEA:21080]
